One subsystem of Aeromicrobium_sp__Leaf245_SEED_model (roschlec/phdproject), a genome-scale metabolic model of Aeromicrobium sp. Leaf245: 13 reactions and 14 genes.
The model file names no subsystems; reactions are grouped by the subsystem or pathway that their identifiers have in BiGG, VMH, KEGG or MetaCyc, so a group may be only a fragment of its pathway.

1. ATP:D-ribose 5-phosphotransferase, EC 2.7.1.15
   ATP + D-Ribose ⇌ ADP + H+ + ribose-5-phosphate  (cytosol_0)
   Genes: fig|1736306.4.peg.2538

2. D ribose 5 phosphate aldose ketose isomerase, EC 5.3.1.6
   ribose-5-phosphate ⇌ D-Ribulose5-phosphate  (cytosol_0)
   Genes: fig|1736306.4.peg.759

3. D-Ribulose-5-phosphate 3-epimerase, EC 5.1.3.1
   D-Ribulose5-phosphate ⇌ D-Xylulose5-phosphate  (cytosol_0)
   Genes: fig|1736306.4.peg.1880

4. Sedoheptulose 7 phosphate D glyceraldehyde 3 phosphate glycolaldehyde transferase, EC 2.2.1.1
   Glyceraldehyde3-phosphate + Sedoheptulose7-phosphate ⇌ ribose-5-phosphate + D-Xylulose5-phosphate  (cytosol_0)
   Genes: fig|1736306.4.peg.1830

5. ATP D ribose 5 phosphate diphosphotransferase, EC 2.7.6.1
   ATP + ribose-5-phosphate ⇌ AMP + H+ + PRPP  (cytosol_0)
   Genes: fig|1736306.4.peg.262 or fig|1736306.4.peg.416

6. D-Ribose 1,5-phosphomutase, EC 5.4.2.2, 5.4.2.7
   Ribose 1-phosphate ⇌ ribose-5-phosphate  (cytosol_0)
   Genes: fig|1736306.4.peg.1017

7. 2 deoxy D ribose 5 phosphate acetaldehyde lyase D glyceraldehyde 3 phosphate forming, EC 4.1.2.4
   deoxyribose-5-phosphate ⇌ Acetaldehyde + Glyceraldehyde3-phosphate  (cytosol_0)
   Genes: fig|1736306.4.peg.506

8. sedoheptulose 7 phosphate D glyceraldehyde 3 phosphate glyceronetransferase, EC 2.2.1.2
   Glyceraldehyde3-phosphate + Sedoheptulose7-phosphate ⇌ D-fructose-6-phosphate + D-Erythrose4-phosphate  (cytosol_0)
   Genes: fig|1736306.4.peg.1829

9. Deoxyribokinase, EC 2.7.1.15
   ADP + H+ + deoxyribose-5-phosphate ⇌ ATP + Thyminose  (cytosol_0)
   Genes: fig|1736306.4.peg.2538

10. ATP:D-Gluconate 6-phosphotransferase, EC 2.7.1.12
   ATP + GLCN ⇌ ADP + H+ + 6-Phospho-D-gluconate  (cytosol_0)
   Genes: fig|1736306.4.peg.1729 or fig|1736306.4.peg.1729

11. 6-Phospho-D-gluconate:NADP+ 2-oxidoreductase (decarboxylating), EC 1.1.1.351, 1.1.1.44
   NADP + 6-Phospho-D-gluconate → NADPH + CO2 + D-Ribulose5-phosphate  (cytosol_0)
   Genes: fig|1736306.4.peg.2664

12. beta-D-Glucose-6-phosphate:NADP+ 1-oxoreductase, EC 1.1.1.49
   NADP + beta-D-Glucose 6-phosphate ⇌ NADPH + H+ + 6-phospho-D-glucono-1-5-lactone  (cytosol_0)
   Genes: fig|1736306.4.peg.185 or fig|1736306.4.peg.1827

13. 6-Phospho-D-glucono-1,5-lactone lactonohydrolase, EC 3.1.1.31
   H2O + 6-phospho-D-glucono-1-5-lactone → H+ + 6-Phospho-D-gluconate  (cytosol_0)
   Genes: fig|1736306.4.peg.1825

Genes: fig|1736306.4.peg.759, fig|1736306.4.peg.2538, fig|1736306.4.peg.1880, fig|1736306.4.peg.1825, fig|1736306.4.peg.1829, fig|1736306.4.peg.506, fig|1736306.4.peg.262, fig|1736306.4.peg.416, fig|1736306.4.peg.2664, fig|1736306.4.peg.1830, fig|1736306.4.peg.1729, fig|1736306.4.peg.185, fig|1736306.4.peg.1827, fig|1736306.4.peg.1017

Subsystem: Pentose phosphate pathway